Organism: Eragrostis curvula
Source: MapMan bin assignment (PLAZA 5.0)

Genes assigned to this bin (4):
EJB05_05972 EJB05_32021 EJB05_40311 EJB05_56533

MapMan bin: Chromatin organisation > nucleosome remodeling > other chromatin remodeling activities > SSO1653-like group > chromatin remodeling factor (ERCC6)
Identifier: 12.4.8.2.3
Parent bin: Chromatin organisation > nucleosome remodeling > other chromatin remodeling activities > SSO1653-like group
